Pentose phosphate pathway in Helicobacter canis NCTC 12740
Subsystem of AGORA2 Helicobacter canis NCTC 12740, a genome-scale metabolic model of Helicobacter canis NCTC 12740, version 2.01. It holds 7 reactions and 6 genes.
Reactions are grouped by the subsystem they have in other AGORA2 strains.

1. Sedoheptulose 1,7-bisphosphate D-glyceraldehyde-3-phosphate-lyase, EC 4.1.2.13
   Sedoheptulose 1,7-bisphosphate <-> Dihydroxyacetone phosphate + D-Erythrose 4-phosphate  (cytoplasm)
   Genes: HMPREF2087_RS02975

2. Transaldolase, EC 2.2.1.2
   Glyceraldehyde 3-phosphate + Sedoheptulose 7-phosphate <-> D-Erythrose 4-phosphate + D-Fructose 6-phosphate  (cytoplasm)
   Genes: HMPREF2087_RS09115

3. Transketolase, EC 2.2.1.1
   D-Erythrose 4-phosphate + D-xylulose 5-phosphate(2-) <-> D-Fructose 6-phosphate + Glyceraldehyde 3-phosphate  (cytoplasm)
   Genes: HMPREF2087_RS05665

4. Transketolase, EC 2.2.1.1
   alpha-D-Ribose 5-phosphate + D-xylulose 5-phosphate(2-) <-> Glyceraldehyde 3-phosphate + Sedoheptulose 7-phosphate  (cytoplasm)
   Genes: HMPREF2087_RS05665

5. Phosphoribosylpyrophosphate Synthetase, EC 2.7.6.1
   ATP + alpha-D-Ribose 5-phosphate <-> AMP + H+ + 5-Phospho-alpha-D-ribose 1-diphosphate  (cytoplasm)
   Genes: HMPREF2087_RS00285

6. Ribose-5-Phosphate Isomerase, EC 5.3.1.6
   alpha-D-Ribose 5-phosphate <-> D-ribulose 5-phosphate(2-)  (cytoplasm)
   Genes: HMPREF2087_RS00075

7. Ribulose 5-Phosphate 3-Epimerase, EC 5.1.3.1
   D-ribulose 5-phosphate(2-) <-> D-xylulose 5-phosphate(2-)  (cytoplasm)
   Genes: HMPREF2087_RS06035

Genes: HMPREF2087_RS02975, HMPREF2087_RS00285, HMPREF2087_RS06035, HMPREF2087_RS00075, HMPREF2087_RS09115, HMPREF2087_RS05665